Murein Recycling in Vibrio tritonius JCM 16456
Subsystem of EMBL GEMs Vibrio tritonius JCM 16456, a genome-scale metabolic model of Vibrio tritonius JCM 16456. It holds 34 reactions and 30 genes.
The model file names no subsystems; reactions are grouped by the subsystem or pathway that their identifiers have in BiGG, VMH, KEGG or MetaCyc, so a group may be only a fragment of its pathway.

reaction | equation | compartment | EC | gene rule | PMID
Murein D,D-endopeptidase (murein3px4p) (periplasm) | H2O + Two disacharide linked murein units, tripeptide crosslinked tetrapeptide (A2pm->D-ala) (middle of chain) → Two linked disacharide tetrapeptide and tripeptide murein units (uncrosslinked, middle of chain) | periplasm | - | WP_068714937.1 | -
Murein lytic transglycosylase (murein4p3p) (periplasm) | Two linked disacharide tetrapeptide and tripeptide murein units (uncrosslinked, middle of chain) → N-Acetyl-D-glucosamine(anhydrous)N-Acetylmuramyl-tripeptide + N-Acetyl-D-glucosamine(anhydrous)N-Acetylmuramyl-tetrapeptide | periplasm | - | WP_068711908.1 or WP_068712276.1 or WP_068712411.1 or WP_068714172.1 or WP_068714420.1 or WP_068714818.1 | -
N-Acetyl-D-glucosamine(anhydrous)N-Acetylmuramyl-tripeptide amidase (periplasm) | N-Acetyl-D-glucosamine(anhydrous)N-Acetylmuramyl-tripeptide + H2O → L-alanine-D-glutamate-meso-2,6-diaminoheptanedioate + N-Acetyl-D-glucosamine(anhydrous)N-Acetylmuramic acid | periplasm | - | WP_068711733.1 or WP_068713694.1 | -
Tripeptide (LalaDgluMdap) transport via ABC system (periplasm) | ATP [cytosol] + H2O [cytosol] + L-alanine-D-glutamate-meso-2,6-diaminoheptanedioate [periplasm] → L-alanine-D-glutamate-meso-2,6-diaminoheptanedioate [cytosol] + ADP [cytosol] + H+ [cytosol] + Phosphate [cytosol] | several | - | WP_068713236.1 and WP_068713238.1 and WP_068713240.1 and WP_068713242.1 and WP_068713244.1 | -
L-alanyl-gamma-D-glutamyl-meso-diaminopimelate hydrolase | L-alanine-D-glutamate-meso-2,6-diaminoheptanedioate + H2O → Meso-2,6-Diaminoheptanedioate + L-alanine-D-glutamate | cytosol | - | WP_068716606.1 | -
L-alanyl-gamma-glutamate epimerase | L-alanine-D-glutamate ⇌ L-alanine-L-glutamate | cytosol | 5.1.1.20 | WP_068716404.1 | -
L-alanyl-gamma-L-glutamate peptidase | L-alanine-L-glutamate + H2O → L-Alanine + L-Glutamate | cytosol | 3.4.13.18 | WP_068712331.1 | -
UDP-N-acetylmuramate:L-alanyl-gamma-D-glutamyl-meso-diaminopimelate ligase | L-alanine-D-glutamate-meso-2,6-diaminoheptanedioate + ATP + UDP-N-acetylmuramate → ADP + H+ + Phosphate + UDP-N-acetylmuramoyl-L-alanyl-D-gamma-glutamyl-meso-2,6-diaminopimelate | cytosol | - | WP_068715233.1 | -
GlcNAc-anhMurNAc transport in via proton symport (periplasm) | N-Acetyl-D-glucosamine(anhydrous)N-Acetylmuramic acid [periplasm] + H+ [periplasm] → N-Acetyl-D-glucosamine(anhydrous)N-Acetylmuramic acid [cytosol] + H+ [cytosol] | several | - | WP_068712293.1 | -
N-Acetyl-D-glucosamine(anhydrous)N-Acetylmuramyl beta -1,4-N-acetylglucosaminidase | N-Acetyl-D-glucosamine(anhydrous)N-Acetylmuramic acid + H2O → N-Acetyl-D-glucosamine + 1,6-anhydrous-N-Acetylmuramate | cytosol | - | WP_068714832.1 | -
N-acetylglucosamine kinase | N-Acetyl-D-glucosamine + ATP → N-Acetyl-D-glucosamine 6-phosphate + ADP + H+ | cytosol | 2.7.1.59 | WP_068713637.1 | -
1,6-anhydrous-N-Acetylmuramate kinase | 1,6-anhydrous-N-Acetylmuramate + ATP + H2O → N-acetylmuramate 6-phosphate + ADP + H+ | cytosol | - | WP_068714834.1 | -
GlcNAc-anhMurNAc tripeptide transport in via proton symport (periplasm) | N-Acetyl-D-glucosamine(anhydrous)N-Acetylmuramyl-tripeptide [periplasm] + H+ [periplasm] → N-Acetyl-D-glucosamine(anhydrous)N-Acetylmuramyl-tripeptide [cytosol] + H+ [cytosol] | several | - | WP_068712293.1 | -
N-Acetyl-D-glucosamine(anhydrous)N-Acetylmuramyl-tripeptide amidase | N-Acetyl-D-glucosamine(anhydrous)N-Acetylmuramyl-tripeptide + H2O → L-alanine-D-glutamate-meso-2,6-diaminoheptanedioate + N-Acetyl-D-glucosamine(anhydrous)N-Acetylmuramic acid | cytosol | - | WP_068713694.1 or WP_068715005.1 | -
N-Acetyl-D-glucosamine(anhydrous)N-Acetylmuramyl-tripeptide beta -1,4-N-acetylglucosaminidase | N-Acetyl-D-glucosamine(anhydrous)N-Acetylmuramyl-tripeptide + H2O → N-Acetyl-D-glucosamine + 1,6-anhydrous-N-Acetylmuramyl-tripeptide | cytosol | - | WP_068714832.1 | -
Anhydrous-N-Acetylmuramyl-tripeptide amidase | 1,6-anhydrous-N-Acetylmuramyl-tripeptide + H2O → L-alanine-D-glutamate-meso-2,6-diaminoheptanedioate + 1,6-anhydrous-N-Acetylmuramate | cytosol | - | WP_068713694.1 or WP_068715005.1 | -
N-Acetyl-D-glucosamine(anhydrous)N-Acetylmuramyl-tetrapeptide amidase (periplasm) | N-Acetyl-D-glucosamine(anhydrous)N-Acetylmuramyl-tetrapeptide + H2O → L-alanine-D-glutamate-meso-2,6-diaminoheptanedioate-D-alanine + N-Acetyl-D-glucosamine(anhydrous)N-Acetylmuramic acid | periplasm | - | WP_068711733.1 or WP_068713694.1 | -
Tetrapeptide (LalaDgluMdapDala) transport via ABC system (periplasm) | ATP [cytosol] + H2O [cytosol] + L-alanine-D-glutamate-meso-2,6-diaminoheptanedioate-D-alanine [periplasm] → L-alanine-D-glutamate-meso-2,6-diaminoheptanedioate-D-alanine [cytosol] + ADP [cytosol] + H+ [cytosol] + Phosphate [cytosol] | several | - | WP_068713236.1 and WP_068713238.1 and WP_068713240.1 and WP_068713242.1 and WP_068713244.1 | -
Tetrapeptide L,D-carboxypeptidase | L-alanine-D-glutamate-meso-2,6-diaminoheptanedioate-D-alanine + H2O → L-alanine-D-glutamate-meso-2,6-diaminoheptanedioate + D-Alanine | cytosol | - | WP_068716930.1 | -
UDP-N-acetylmuramate:L-alanyl-gamma-D-glutamyl-meso-diaminopimelate-D-alanine ligase | L-alanine-D-glutamate-meso-2,6-diaminoheptanedioate-D-alanine + ATP + UDP-N-acetylmuramate → ADP + H+ + Phosphate + UDP-N-acetylmuramoyl-L-alanyl-D-gamma-glutamyl-meso-2,6-diaminopimelate-D-alanine | cytosol | - | WP_068715233.1 | -
UDP-N-acetylmuramoyl-L-alanyl-D-gamma-glutamyl-meso-2,6-diaminopimelate-D-alanine L,D-carboxypeptidase | H2O + UDP-N-acetylmuramoyl-L-alanyl-D-gamma-glutamyl-meso-2,6-diaminopimelate-D-alanine → D-Alanine + UDP-N-acetylmuramoyl-L-alanyl-D-gamma-glutamyl-meso-2,6-diaminopimelate | cytosol | - | WP_068716930.1 | -
GlcNAc-anhMurNAc tetrapeptide transport in via proton symport (periplasm) | N-Acetyl-D-glucosamine(anhydrous)N-Acetylmuramyl-tetrapeptide [periplasm] + H+ [periplasm] → N-Acetyl-D-glucosamine(anhydrous)N-Acetylmuramyl-tetrapeptide [cytosol] + H+ [cytosol] | several | - | WP_068712293.1 | -
N-Acetyl-D-glucosamine(anhydrous)N-Acetylmuramyl-tetrapeptide amidase | N-Acetyl-D-glucosamine(anhydrous)N-Acetylmuramyl-tetrapeptide + H2O → L-alanine-D-glutamate-meso-2,6-diaminoheptanedioate-D-alanine + N-Acetyl-D-glucosamine(anhydrous)N-Acetylmuramic acid | cytosol | - | WP_068713694.1 or WP_068715005.1 | -
N-Acetyl-D-glucosamine(anhydrous)N-Acetylmuramyl-tetrapeptide L,D-carboxypeptidase | N-Acetyl-D-glucosamine(anhydrous)N-Acetylmuramyl-tetrapeptide + H2O → D-Alanine + N-Acetyl-D-glucosamine(anhydrous)N-Acetylmuramyl-tripeptide | cytosol | - | WP_068716930.1 | -
N-Acetyl-D-glucosamine(anhydrous)N-Acetylmuramyl-tetrapeptide beta -1,4-N-acetylglucosaminidase | N-Acetyl-D-glucosamine(anhydrous)N-Acetylmuramyl-tetrapeptide + H2O → N-Acetyl-D-glucosamine + 1,6-anhydrous-N-Acetylmuramyl-tetrapeptide | cytosol | - | WP_068714832.1 | -
Anhydrous-N-Acetylmuramyl-tetrapeptide amidase | 1,6-anhydrous-N-Acetylmuramyl-tetrapeptide + H2O → L-alanine-D-glutamate-meso-2,6-diaminoheptanedioate-D-alanine + 1,6-anhydrous-N-Acetylmuramate | cytosol | - | WP_068713694.1 or WP_068715005.1 | -
Anhydrous-N-Acetylmuramyl-tetrapeptide L,D-carboxypeptidase | 1,6-anhydrous-N-Acetylmuramyl-tetrapeptide + H2O → D-Alanine + 1,6-anhydrous-N-Acetylmuramyl-tripeptide | cytosol | - | WP_068716930.1 | -
Murein D,D-endopeptidase (murein5px4p) (periplasm) | H2O + Two disacharide linked murein units, pentapeptide crosslinked tetrapeptide (A2pm->D-ala) (middle of chain) → Two linked disacharide pentapeptide and tetrapeptide murein units (uncrosslinked, middle of chain) | periplasm | - | WP_068714937.1 | -
Murein D,D-endopeptidase (murein4px4px4p) (periplasm) | H2O + Three disacharide linked murein units (tetrapeptide crosslinked tetrapeptide (A2pm->D-ala) & tetrapeptide corsslinked tetrapeptide (A2pm->D-ala)) (middle of chain) → Three disacharide linked murein units (tetrapeptide crosslinked tetrapeptide (A2pm->D-ala), one uncrosslinked tetrapaptide) (middle of chain) | periplasm | - | WP_068714937.1 | -
Murein lytic transglycosylase (murein4px4p4p) (periplasm) | Three disacharide linked murein units (tetrapeptide crosslinked tetrapeptide (A2pm->D-ala), one uncrosslinked tetrapaptide) (middle of chain) → N-Acetyl-D-glucosamine(anhydrous)N-Acetylmuramyl-tetrapeptide + Two disacharide linked murein units, tetrapeptide corsslinked tetrapeptide (A2pm->D-ala) (middle of chain) | periplasm | - | WP_068711908.1 or WP_068712276.1 or WP_068712411.1 or WP_068714172.1 or WP_068714420.1 or WP_068714818.1 | -
Murein D,D-endopeptidase (murein4px4p) (periplasm) | H2O + Two disacharide linked murein units, tetrapeptide corsslinked tetrapeptide (A2pm->D-ala) (middle of chain) → Two linked disacharide tetrapeptide murein units (uncrosslinked, middle of chain) | periplasm | - | WP_068714937.1 | -
Murein lytic transglycosylase (murein4p4p) (periplasm) | Two linked disacharide tetrapeptide murein units (uncrosslinked, middle of chain) → 2 N-Acetyl-D-glucosamine(anhydrous)N-Acetylmuramyl-tetrapeptide | periplasm | - | WP_068711908.1 or WP_068712276.1 or WP_068712411.1 or WP_068714172.1 or WP_068714420.1 or WP_068714818.1 | -
Murein L,D-endopeptidase (murein5px3p) (periplasm) | H2O + Two disacharide linked murein units, pentapeptide corsslinked tripeptide (A2pm->A2pm) (middle of chain) → Two linked disacharide pentapeptide and tripeptide murein units (uncrosslinked, middle of chain) | periplasm | - | WP_068711717.1 or WP_068712067.1 or WP_068712085.1 or WP_068712524.1 or WP_068714187.1 or WP_068718893.1 | -
Murein lytic transglycosylase (murein3p3p) (periplasm) | Two linked disacharide tripeptide murein units (uncrosslinked, middle of chain) → 2 N-Acetyl-D-glucosamine(anhydrous)N-Acetylmuramyl-tripeptide | periplasm | - | WP_068711908.1 or WP_068712276.1 or WP_068712411.1 or WP_068714172.1 or WP_068714420.1 or WP_068714818.1 | -

Genes: WP_068713236.1, WP_068713238.1, WP_068713240.1, WP_068713242.1, WP_068713244.1, WP_068716930.1, WP_068713637.1, WP_068713694.1, WP_068715005.1, WP_068711733.1, WP_068714832.1, WP_068712293.1, WP_068716404.1, WP_068714834.1, WP_068716606.1, WP_068712331.1, WP_068714937.1, WP_068711717.1, WP_068712067.1, WP_068712085.1, WP_068712524.1, WP_068714187.1, WP_068718893.1, WP_068711908.1, WP_068712276.1, WP_068712411.1, WP_068714172.1, WP_068714420.1, WP_068714818.1, WP_068715233.1